Protoheme biosynthesis in Theropithecus gelada

Class: Porphyrin-containing compound metabolism. Proteins placed by automatic annotation (unreviewed entries).

Sub-pathway: protoheme from protoporphyrin-IX
Step 1 of 1: protoporphyrin ferrochelatase (EC 4.98.1.1). Genes: FECH (A0A8D2KA94)
  heme b + 2 H(+) = protoporphyrin IX + Fe(2+) [RHEA:22584]
